Organism: Catagonus wagneri. Proteins placed by automatic annotation (unreviewed entries).

Member: molybdopterin-synthase adenylyltransferase (EC 2.7.7.80); molybdopterin synthase sulfurtransferase (EC 2.8.1.11). Genes: MOCS3 (A0A8C3W1P1)
  [molybdopterin-synthase sulfur-carrier protein]-C-terminal Gly-Gly + ATP + H(+) = [molybdopterin-synthase sulfur-carrier protein]-C-terminal Gly-Gly-AMP + diphosphate [RHEA:43616]
  [molybdopterin-synthase sulfur-carrier protein]-C-terminal Gly-Gly-AMP + S-sulfanyl-L-cysteinyl-[cysteine desulfurase] + AH2 = [molybdopterin-synthase sulfur-carrier protein]-C-terminal-Gly-aminoethanethioate + L-cysteinyl-[cysteine desulfurase] + A + AMP + 2 H(+) [RHEA:48612]
Member: tRNA carboxymethyluridine synthase (EC 2.3.1.311). Genes: ELP3 (A0A8C3W8P1)
  uridine(34) in tRNA + acetyl-CoA + S-adenosyl-L-methionine + H2O = 5-(carboxymethyl)uridine(34) in tRNA + 5'-deoxyadenosine + L-methionine + CoA + 2 H(+) [RHEA:61020]
Other members. Genes: ELP4 (A0A8C3VU72), CTU2 (A0A8C3WK16), ELP2 (A0A8C3WSB3), CTU1 (A0A8C3WTG8), URM1 (A0A8C3X0I0), ELP6 (A0A8C3X985), ELP5 (A0A8C3YC85), ELP1 (A0A8C3YSI6)

Pathway: 5-methoxycarbonylmethyl-2-thiouridine-tRNA biosynthesis (trna modification) in Catagonus wagneri.
